FMN biosynthesis in Micromonospora costi

Class: Cofactor biosynthesis. Proteins placed by automatic annotation (unreviewed entries).

Sub-pathway: FMN from riboflavin (ATP route)
Step 1 of 1: riboflavin kinase (EC 2.7.1.26); FAD synthase (EC 2.7.7.2). Genes: D7193_04540 (A0A3B0AC12)
  riboflavin + ATP = FMN + ADP + H(+) [RHEA:14357]
  FMN + ATP + H(+) = FAD + diphosphate [RHEA:17237]
